Protoheme biosynthesis in Marinobacter profundi

Class: Porphyrin-containing compound metabolism. Proteins placed by automatic annotation (unreviewed entries).

Sub-pathway: protoheme from protoporphyrin-IX
Step 1 of 1: protoporphyrin ferrochelatase (EC 4.98.1.1); coproporphyrin ferrochelatase (EC 4.99.1.9). Genes: hemH (CLH61_03165, A0A2G1UNM7)
  heme b + 2 H(+) = protoporphyrin IX + Fe(2+) [RHEA:22584]
  Fe-coproporphyrin III + 2 H(+) = coproporphyrin III + Fe(2+) [RHEA:49572]

Not placed at a step:
Other members. Genes: CLH61_12655 (A0A2G1UJK7)
